L-proline biosynthesis in Sagittarius serpentarius

Class: Amino-acid biosynthesis. Proteins placed by automatic annotation (unreviewed entries).

Sub-pathway: L-glutamate 5-semialdehyde from L-glutamate
Step 2 of 2: glutamate-5-semialdehyde dehydrogenase (EC 1.2.1.41); glutamate 5-kinase (EC 2.7.2.11). Genes: Aldh18a1 (SAGSER_R12112, A0A7L2HWM6)
  L-glutamate 5-semialdehyde + phosphate + NADP(+) = L-glutamyl 5-phosphate + NADPH + H(+) [RHEA:19541]
  L-glutamate + ATP = L-glutamyl 5-phosphate + ADP [RHEA:14877]

Sub-pathway: L-proline from L-glutamate 5-semialdehyde
Step 1 of 1: pyrroline-5-carboxylate reductase (EC 1.5.1.2). Genes: Pycr2 (SAGSER_R04171, A0A7L2H2U7)
  L-proline + NAD(+) = (S)-1-pyrroline-5-carboxylate + NADH + 2 H(+) [RHEA:14105]
  L-proline + NADP(+) = (S)-1-pyrroline-5-carboxylate + NADPH + 2 H(+) [RHEA:14109]
Step 1 of 1: pyrroline-5-carboxylate reductase (EC 1.5.1.2). Genes: Pycr3 (SAGSER_R01880, A0A7L2HBB2)
  L-proline + NADP(+) = (S)-1-pyrroline-5-carboxylate + NADPH + 2 H(+) [RHEA:14109]
  L-proline + NAD(+) = (S)-1-pyrroline-5-carboxylate + NADH + 2 H(+) [RHEA:14105]
